Protein lipoylation via exogenous pathway in Fusarium longipes

Class: Protein modification. Proteins placed by automatic annotation (unreviewed entries).

Other members. Genes: FLONG3_7580 (A0A395SD31)
